L-serine biosynthesis in Phaeobacter gallaeciensis

Class: Amino-acid biosynthesis. Proteins placed by automatic annotation (unreviewed entries).

Sub-pathway: L-serine from 3-phospho-D-glycerate
Step 1 of 3: phosphoglycerate dehydrogenase (EC 1.1.1.95). Genes: serA,PHGDH (JL2886_02466, A0A1B0ZT72)
  (2R)-3-phosphoglycerate + NAD(+) = 3-phosphooxypyruvate + NADH + H(+) [RHEA:12641]
Step 2 of 3: phosphoserine transaminase (EC 2.6.1.52). Genes: serC,PSAT1 (JL2886_02465, A0A1B0ZTA0)
  O-phospho-L-serine + 2-oxoglutarate = 3-phosphooxypyruvate + L-glutamate [RHEA:14329]
Step 3 of 3: phosphoserine phosphatase (EC 3.1.3.3). Genes: serB,PSPH (JL2886_02463, A0A1B0ZT48)
  O-phospho-L-serine + H2O = L-serine + phosphate [RHEA:21208]
  O-phospho-D-serine + H2O = D-serine + phosphate [RHEA:24873]
